Clusters of the STRING functional association network
Organism: Hafnia alvei
Each line gives the genes, then the name.

trmJ, trmL, trmJ-2, lspA, fkpB, mnmC -> SpoU rRNA Methylase family, and Aspartic-type peptidase activity
ANC39771.1, trmB, ANC39773.1, yggX, mltC, sfsA, ANC40870.1, ANC40871.1 -> Mixed, incl. Helix-hairpin-helix motif, and Helicase-associated domain
rplS, rpsP, rpsU, rpsO, rpmA, rplU, rplI, rpsR, rpsF, efp, rplL, rplJ, rplA, rplK, rpmE, rpmG, rpmB, rpmH, ANC42689.1, rpsL, rpsG, fusA, tuf-2, rpsJ, rplC, rplD, rplW, rplB, rpsS, rplV, rpsC, rplP, rpmC, rpsQ, rplN, rplX, rplE, rpsN, rpsH, rplF, rplR, rpsE, rpmD, rplO, secY, rpmJ, rpsM, rpsK, rpsD, rplQ, rplM, rpsI, rpsT, rpsB, rplY, rpmF, rplT, rpmI, infA -> Structural constituent of ribosome
ANC42818.1, ANC42260.1, ANC42261.1, ANC42262.1, ANC42263.1 -> Mixed, incl. P-type ATPase, subfamily IB, and Translation initiation factor activity
ANC38936.1, ANC38968.1, ANC42618.1, csrA, ANC39441.1, ANC39442.1, hfq, ANC39844.1, hupa3, nfi, ANC39993.1, ANC40063.1, ANC40132.1, ANC40390.1, treR, cspG, fruR, dksA, cspG-2, hupB, ANC41080.1, ANC41334.1, ANC41373.1, ANC42765.1, ANC41968.1, ANC42059.1, ANC42061.1, ihfA, ANC42283.1, ihfB -> Periplasmic binding protein-like domain, and Histone-like DNA-binding protein
ANC38968.1, ANC42618.1, ANC39441.1, ANC39442.1, ANC39993.1, ANC40063.1, ANC40132.1, ANC40390.1, treR, fruR, ANC41334.1, ANC41373.1, ANC42765.1, ANC41968.1, ANC42059.1, ANC42061.1, ANC42283.1 -> Periplasmic binding protein-like domain
ANC39441.1, ANC39442.1, ANC40063.1, ANC40390.1, treR, fruR, ANC41334.1, ANC41373.1, ANC42765.1, ANC41968.1, ANC42283.1 -> Periplasmic binding protein-like domain
ANC40063.1, treR, fruR, ANC41334.1, ANC41373.1, ANC42283.1 -> Periplasmic binding protein-like domain
rplS, rpsP, rpsO, rpmA, rplU, rplI, rpsR, rpsF, rplL, rplJ, rplA, rplK, rpmG, rpmB, rpsL, rpsG, rpsJ, rplC, rplD, rplW, rplB, rpsS, rplV, rpsC, rplP, rpmC, rpsQ, rplN, rplX, rplE, rpsN, rpsH, rplF, rplR, rpsE, rpmD, rplO, secY, rpmJ, rpsM, rpsK, rpsD, rplQ, rplM, rpsI, rpsB, rplY, rpmF, rplT, rpmI, infA -> Ribosome
rpsO, rplL, rplJ, rplA, rplK, rpsL, rpsG, rpsJ, rplC, rplD, rplW, rplB, rpsS, rplV, rpsC, rplP, rpmC, rpsQ, rplN, rplX, rplE, rpsN, rpsH, rplF, rplR, rpsE, rpmD, rplO, secY, rpsM, rpsK, rpsD, rplM, rpsI, rpsB, infA -> Ribosome
ANC38936.1, csrA, hfq, ANC39844.1, hupa3, nfi, dksA, hupB, ANC41080.1, ihfA, ihfB -> Mixed, incl. Histone-like DNA-binding protein, and SurA N-terminal domain
ANC38936.1, csrA, hfq, dksA, ihfA, ihfB -> Translation regulation, and Zinc finger, DksA/TraR C4-type
rpsO, rpsL, rpsG, rpsJ, rplC, rplD, rplW, rplB, rpsS, rplV, rpsC, rplP, rpmC, rpsQ, rplN, rplX, rplE, rpsN, rpsH, rplF, rplR, rpsE, rpmD, rplO, secY, rpsM, rpsK, rpsD, rpsB, infA -> rRNA-binding
rpsO, rpsL, rpsG, rpsJ, rpsS, rpsC, rplP, rpsQ, rpsN, rpsE, rpsM, rpsK, rpsD, rpsB, infA -> Small ribosomal subunit, and rRNA-binding
maeA, lldD, grcA, ANC39489.1, ANC39490.1, ANC39528.1, ANC39529.1, ANC39750.1, acs, pflD, ANC42659.1, ilvC, ilvA, ilvD, ilvE, ilvM, ANC39971.1, avtA, ackA, ANC40235.1, ANC40515.1, ANC40550.1, leuD, leuC, leuB, leuA, ANC40802.1, ilvH, ANC40939.1, ANC42732.1, dld, ANC41178.1, pta, ackA-2, yfbQ, ANC41620.1, ANC41621.1, ANC42025.1, ANC42030.1, ANC42047.1, ANC42049.1, pykF, adhE, pykA, ANC42305.1, ANC42307.1, ANC42310.1, pflB, pflA, ANC42557.1 -> Valine, leucine and isoleucine biosynthesis, and Pyruvate metabolism
maeA, lldD, ANC39489.1, ANC39490.1, ilvC, ilvA, ilvD, ilvE, ilvM, ANC39971.1, avtA, ANC40235.1, ANC40515.1, leuD, leuC, leuB, leuA, ANC40802.1, ilvH, dld, ANC41178.1, yfbQ, ANC42025.1, ANC42030.1, ANC42047.1, ANC42049.1, pykF, pykA, ANC42557.1 -> Valine, leucine and isoleucine biosynthesis, and Pyruvate metabolism
maeA, lldD, ANC39489.1, ANC39490.1, ilvC, ilvA, ilvM, ANC39971.1, ANC40235.1, ANC40515.1, leuD, leuC, leuB, leuA, ANC40802.1, ilvH, dld, ANC41178.1, ANC42025.1, ANC42030.1, pykF, pykA, ANC42557.1 -> Valine, leucine and isoleucine biosynthesis, and Pyruvate metabolism
ANC39489.1, ANC39490.1, ilvC, ilvA, ilvM, ANC39971.1, ANC40515.1, leuD, leuC, leuB, leuA, ANC40802.1, ilvH -> Valine, leucine and isoleucine biosynthesis
ilvA, ilvM, ANC39971.1, ANC40802.1, ilvH -> ACT domain, and Acetolactate synthase, large subunit, biosynthetic
ilvC, ANC40515.1, leuD, leuC, leuB, leuA -> Leucine biosynthesis, and Valine metabolic process
rpsL, rpsG, rpsJ, rpsS, rpsN, rpsE, rpsM, rpsK, rpsD, rpsB -> Small ribosomal subunit, and Ribosomal protein S13-like, H2TH
maeA, lldD, ANC40235.1, dld, ANC41178.1, ANC42025.1, ANC42030.1, pykF, pykA, ANC42557.1 -> Pyruvate metabolism
maeA, ANC41178.1, ANC42030.1, pykF, pykA -> Pyruvate kinase, and Malic enzyme activity
grcA, ANC39528.1, ANC39529.1, ANC39750.1, acs, pflD, ANC42659.1, ackA, ANC40550.1, ANC40939.1, ANC42732.1, pta, ackA-2, ANC41620.1, ANC41621.1, adhE, ANC42305.1, ANC42307.1, ANC42310.1, pflB, pflA -> Mixed, incl. BssD/PflA/YjjW, and Glycine radical
rpsS, rpsE, rpsM, rpsK, rpsD -> Small ribosomal subunit, and Ribosomal protein S13-like, H2TH
ANC39750.1, acs, ackA, ANC40550.1, ANC40939.1, ANC42732.1, pta, ackA-2, adhE, ANC42305.1, ANC42307.1, ANC42310.1 -> Mixed, incl. Chloroalkane and chloroalkene degradation, and Acetokinase family
ANC39750.1, acs, ANC40550.1, ANC42305.1, ANC42307.1 -> Aldehyde dehydrogenase family, and Acetylation
grcA, pflD, ANC42659.1, ANC41620.1, ANC41621.1, pflB, pflA -> Glycine radical, and BssD/PflA/YjjW
sucD, sucC, ANC39062.1, sucA, sdhB, sdhA, sdhD, ANC39067.1, gltA, lipB, lipA, mdh, frdA, frdB, frdC, frdD, ANC39982.1, ppc, pckA, gabD, aceE, aceF, lpdA, acnB, gabD-3, fumA1, icd, ANC41718.1, fumC, lplA, purU, ANC42339.1, ANC42457.1 -> Citrate cycle (TCA cycle), and Protein lipoylation
sucD, sucC, sdhB, sdhA, sdhD, ANC39067.1, gltA, mdh, frdA, frdB, frdC, frdD, ppc, pckA, gabD, acnB, gabD-3, fumA1, icd, ANC41718.1, fumC, purU, ANC42339.1, ANC42457.1 -> Citrate cycle (TCA cycle)
sucD, sucC, sdhB, sdhA, sdhD, ANC39067.1, gltA, mdh, frdA, frdB, frdC, frdD, gabD, gabD-3, fumA1, fumC, ANC42339.1, ANC42457.1 -> Citrate cycle (TCA cycle)
sucD, sucC, sdhB, sdhA, sdhD, ANC39067.1 -> ATP-citrate lyase/succinyl-CoA ligase, and Succinate dehydrogenase/fumarate reductase type B, transmembrane subunit
gltA, mdh, fumA1, fumC, ANC42457.1 -> Fumarate hydratase activity, and Malate metabolic process
ANC39062.1, sucA, ANC39982.1, aceE, aceF, lpdA -> e3 binding domain, and Oxidoreductase activity, acting on the aldehyde or oxo group of donors, disulfide as acceptor
gpmA, eno, rpiA, fbaA, pgk, gapA, ANC39509.1, deoB, deoA, deoC, fbp, ANC42664.1, gntK, ANC39919.1, ANC40002.1, tpiA, pfkA, gpmI, rbsK, ANC40381.1, gpmB, talB, ANC41132.1, ANC41252.1, ANC41253.1, pdxB, ANC41338.1, ANC41339.1, gnd, gntK-2, gapA-2, edd, pgl, zwf, prs -> Pentose phosphate pathway, and Glycolysis
gpmA, eno, rpiA, fbaA, pgk, ANC39509.1, deoB, deoA, deoC, fbp, ANC40002.1, tpiA, pfkA, gpmI, rbsK, ANC40381.1, gpmB, talB, ANC41132.1, ANC41252.1, ANC41253.1, ANC41338.1, ANC41339.1, gapA-2, prs -> Pentose phosphate pathway, and Glycolysis
gpmA, eno, fbaA, pgk, ANC39509.1, fbp, ANC40002.1, tpiA, pfkA, gpmI, gpmB, talB, ANC41132.1, gapA-2 -> Glycolytic process, and Fructose 1,6-bisphosphate 1-phosphatase activity
gpmA, eno, fbaA, pgk, tpiA, gpmI, gpmB, gapA-2 -> Glycolysis
ANC39509.1, fbp, ANC40002.1, talB, ANC41132.1 -> Fructose 1,6-bisphosphate 1-phosphatase activity, and Transketolase activity
rpiA, deoB, deoA, deoC, rbsK, ANC40381.1, ANC41252.1, ANC41253.1, ANC41338.1, ANC41339.1, prs -> Pentose phosphate pathway
